Glycerophospholipid metabolism - Frankia alni
KEGG pathway fal00564
Organism: Frankia alni (Prokaryotes > Bacteria > Actinomycetota > Frankia)
Derived from the reference map by orthology, which does not show that the pathway is active here.
Class: Metabolism > Lipid metabolism

[Reactions]
- Phosphatidate => CDP-diacylglycerol. CTP + Phosphatidate <=> Diphosphate + CDP-diacylglycerol (R01799, EC 2.7.7.41). Catalysed by phosphatidate cytidylyltransferase: cdsA (FRAAL5777).
- sn-Glycero-3-phosphocholine => sn-Glycerol 3-phosphate + Choline. sn-Glycero-3-phosphocholine + H2O <=> Choline + sn-Glycerol 3-phosphate (R01030, EC 3.1.4.46). Catalysed by glycerophosphoryl diester phosphodiesterase: glpQ (FRAAL3448), FRAAL5997, Conserved hypothetical protein (FRAAL6018).
- sn-Glycerol 3-phosphate <=> Glycerone phosphate. sn-Glycerol 3-phosphate + NAD+ <=> Glycerone phosphate + NADH + H+ (R00842, EC 1.1.1.94). Catalysed by glycerol-3-phosphate dehydrogenase (NAD(P)+): gpsA (FRAAL5821).
- 1-Acyl-sn-glycerol 3-phosphate => Phosphatidate. Phosphatidate + CoA <=> 1-Acyl-sn-glycerol 3-phosphate + Acyl-CoA (R02241, EC 2.3.1.51). Catalysed by 1-acyl-sn-glycerol-3-phosphate acyltransferase: FRAAL2254, FRAAL3756, FRAAL4897, FRAAL5087.
- sn-Glycerol 3-phosphate <=> Glycerone phosphate. sn-Glycerol 3-phosphate + NADP+ <=> Glycerone phosphate + NADPH + H+ (R00844, EC 1.1.1.94). Catalysed by glycerol-3-phosphate dehydrogenase (NAD(P)+): gpsA.
- sn-Glycerol 3-phosphate <=> Glycerone phosphate. sn-Glycerol 3-phosphate + FAD <=> Glycerone phosphate + FADH2 (R00848, EC 1.1.5.3). Catalysed by glycerol-3-phosphate dehydrogenase: FRAAL1569, glpA (FRAAL1573).
- Ethanolamine <=> Acetaldehyde. Ethanolamine <=> Acetaldehyde + Ammonia (R00749, EC 4.3.1.7). Catalysed by ethanolamine ammonia-lyase large subunit: eutB (FRAAL5560); ethanolamine ammonia-lyase small subunit: eutC (FRAAL5561).
- sn-Glycero-3-phosphoethanolamine => Ethanolamine + sn-Glycerol 3-phosphate. sn-Glycero-3-phosphoethanolamine + H2O <=> Ethanolamine + sn-Glycerol 3-phosphate (R01470, EC 3.1.4.46). Catalysed by glycerophosphoryl diester phosphodiesterase: glpQ, FRAAL5997, Conserved hypothetical protein.
- CDP-diacylglycerol => Phosphatidylglycerophosphate. CDP-diacylglycerol + sn-Glycerol 3-phosphate <=> CMP + Phosphatidylglycerophosphate (R01801, EC 2.7.8.5). Catalysed by CDP-diacylglycerol---glycerol-3-phosphate 3-phosphatidyltransferase: pgsA (FRAAL5733).
- CDP-diacylglycerol + Phosphatidylglycerol => Cardiolipin. Phosphatidylglycerol + CDP-diacylglycerol <=> Cardiolipin + CMP (R02030, EC 2.7.8.41). Catalysed by cardiolipin synthase (CMP-forming): pgsA (FRAAL2264).
